RNA biosynthesis > RNA polymerase II-dependent transcription > transcription co-activation > SAGA complex > SPT recruitment module > assembly platform component TRA1
Helianthus annuus, MapMan bin assignment (PLAZA 5.0)

Identifier: 15.3.4.3.3.1
Parent bin: RNA biosynthesis > RNA polymerase II-dependent transcription > transcription co-activation > SAGA complex > SPT recruitment module

Genes assigned to this bin (2):
- HanXRQChr13g0414661
- HanXRQChr14g0441401
